Coenzyme metabolism > iron-sulfur cluster assembly machineries > cytosolic CIA system > transfer phase > CIA1 component
Galdieria sulphuraria, MapMan bin assignment (Mercator4 X4, Ensembl Plants 39)

Identifier: 7.11.3.2.1
Parent bin: Coenzyme metabolism > iron-sulfur cluster assembly machineries > cytosolic CIA system > transfer phase

Genes assigned to this bin (1):
- Gasu_39260 (uncharacterized protein)
